Organism: Zoysia japonica ssp. nagirizaki
Source: MapMan bin assignment (PLAZA 5.0)

Genes assigned to this bin (1):
- Zjn_sc00027.1.g03060.1.sm.mkhc

MapMan bin: DNA damage response > homologous recombination repair (HR) > BRCC DNA-damage response complex > component BRCC36
Identifier: 14.3.2.2
Parent bin: DNA damage response > homologous recombination repair (HR) > BRCC DNA-damage response complex
